Galactose metabolism in Thalassovita gelatinovora

Class: Carbohydrate metabolism. Proteins placed by automatic annotation (unreviewed entries).

Member: UDP-glucose 4-epimerase (EC 5.1.3.2). Genes: galE (TG4357_03060, A0A0P1FI93)
  UDP-alpha-D-glucose = UDP-alpha-D-galactose [RHEA:22168]
